# Valine, leucine and isoleucine biosynthesis - Dickeya chrysanthemi
KEGG pathway dze00290
Organism: Dickeya chrysanthemi (Prokaryotes > Bacteria > Enterobacteria > Dickeya)
Projected from a reference pathway through KEGG orthologs, so not all of it need apply to this organism.
Only part of this genome's gene assignments is listed here.
Class: Metabolism > Amino acid metabolism

[Leucine biosynthesis, 2-oxoisovalerate => 2-oxoisocaproate (module M00432, complete in this genome)]
Step 1: 3-Methyl-2-oxobutanoic acid + Acetyl-CoA => alpha-Isopropylmalate. Reaction R01213.
Step 2: alpha-Isopropylmalate <=> (2R,3S)-3-Isopropylmalate. alpha-Isopropylmalate <=> 2-Isopropylmaleate + H2O (R03968, EC 4.2.1.33). Catalysed by 3-isopropylmalate/(R)-2-methylmalate dehydratase large subunit: Dd1591_0592. Then: (2R,3S)-3-Isopropylmalate <=> 2-Isopropylmaleate + H2O (R04001, EC 4.2.1.33). Catalysed by 3-isopropylmalate/(R)-2-methylmalate dehydratase large subunit: Dd1591_0592.
Step 3: (2R,3S)-3-Isopropylmalate => 4-Methyl-2-oxopentanoate. Reaction R04426 then R01652.

[Further reactions]
Pyruvate => (S)-2-Acetolactate. (S)-2-Acetolactate + CO2 <=> 2 Pyruvate (R00226, EC 2.2.1.6). Catalysed by acetolactate synthase I/II/III large subunit: Dd1591_0596, Dd1591_3439; acetolactate synthase I/III small subunit: Dd1591_0580.
3-Methyl-2-oxobutanoic acid => L-Valine. L-Valine + 2-Oxoglutarate <=> 3-Methyl-2-oxobutanoic acid + L-Glutamate (R01214, EC 2.6.1.42). Catalysed by branched-chain amino acid aminotransferase: Dd1591_0140.
2-Oxobutanoate => (S)-2-Aceto-2-hydroxybutanoate. Pyruvate + 2-Oxobutanoate <=> (S)-2-Aceto-2-hydroxybutanoate + CO2 (R08648, EC 2.2.1.6). Catalysed by acetolactate synthase I/II/III large subunit: Dd1591_0596, Dd1591_3439; acetolactate synthase I/III small subunit: Dd1591_0580.
(S)-3-Methyl-2-oxopentanoic acid => L-Isoleucine. L-Isoleucine + 2-Oxoglutarate <=> (S)-3-Methyl-2-oxopentanoic acid + L-Glutamate (R02199, EC 2.6.1.42). Catalysed by branched-chain amino acid aminotransferase: Dd1591_0140.
(R)-2-Methylmalate => 2-Methylmaleate. (R)-2-Methylmalate <=> 2-Methylmaleate + H2O (R03896, EC 4.2.1.35). Catalysed by 3-isopropylmalate/(R)-2-methylmalate dehydratase large subunit: Dd1591_0592.
2-Methylmaleate => D-erythro-3-Methylmalate. 2-Methylmaleate + H2O <=> D-erythro-3-Methylmalate (R03898, EC 4.2.1.35). Catalysed by 3-isopropylmalate/(R)-2-methylmalate dehydratase large subunit: Dd1591_0592.
3-Methyl-2-oxobutanoic acid <=> L-Valine. L-Valine + Pyruvate <=> 3-Methyl-2-oxobutanoic acid + L-Alanine (R01215, EC 2.6.1.66). Catalysed by valine--pyruvate aminotransferase: Dd1591_0035; alanine-synthesizing transaminase: Dd1591_1391.
L-Leucine <=> 4-Methyl-2-oxopentanoate. L-Leucine + 2-Oxoglutarate <=> 4-Methyl-2-oxopentanoate + L-Glutamate (R01090, EC 2.6.1.42). Catalysed by branched-chain amino acid aminotransferase: Dd1591_0140.

[Modules complete in this genome]
Valine/isoleucine biosynthesis, pyruvate => valine / 2-oxobutanoate => isoleucine (M00019)
Isoleucine biosynthesis, threonine => 2-oxobutanoate => isoleucine (M00570)
Leucine biosynthesis, 2-oxoisovalerate => 2-oxoisocaproate (M00432)
